Vesicle trafficking > post-Golgi trafficking > clathrin coated vesicle (CCV) machinery
Triticum aestivum, MapMan bin assignment (PLAZA 5.0)

Identifier: 22.3.1
Parent bin: Vesicle trafficking > post-Golgi trafficking
Child terms with annotated genes: Vesicle trafficking > post-Golgi trafficking > clathrin coated vesicle (CCV) machinery > clathrin triskelion structure (13); Vesicle trafficking > post-Golgi trafficking > clathrin coated vesicle (CCV) machinery > AP-1 trans-Golgi network cargo adaptor complex (17); Vesicle trafficking > post-Golgi trafficking > clathrin coated vesicle (CCV) machinery > AP-2 cargo adaptor complex (10); Vesicle trafficking > post-Golgi trafficking > clathrin coated vesicle (CCV) machinery > AP-3 cargo adaptor complex (14); Vesicle trafficking > post-Golgi trafficking > clathrin coated vesicle (CCV) machinery > AP-4 vacuole cargo adaptor complex (10); Vesicle trafficking > post-Golgi trafficking > clathrin coated vesicle (CCV) machinery > AP-5 cargo adaptor complex (9); Vesicle trafficking > post-Golgi trafficking > clathrin coated vesicle (CCV) machinery > TPLATE cargo co-adaptor complex (25); Vesicle trafficking > post-Golgi trafficking > clathrin coated vesicle (CCV) machinery > CCV accessory factor activities (35); Vesicle trafficking > post-Golgi trafficking > clathrin coated vesicle (CCV) machinery > CCV plasma membrane detachment (6)

Vesicle trafficking > post-Golgi trafficking > clathrin coated vesicle (CCV) machinery > clathrin triskelion structure (13):
- LOC123048415 (clathrin light chain 3)
- LOC123047422 (clathrin light chain 1)
- TraesCS7B03G1318600
- LOC123184459 (clathrin light chain 3-like)
- LOC123040295 (clathrin light chain 3)
- LOC123096679 (clathrin heavy chain 1)
- LOC123055225 (clathrin light chain 1)
- LOC123111417 (clathrin heavy chain 1)
- LOC123120507 (clathrin heavy chain 1)
- LOC123091708 (clathrin heavy chain 1)
- LOC123086338 (clathrin heavy chain 1)
- LOC123191067 (clathrin light chain 1)
- LOC123103216 (clathrin heavy chain 1)

Vesicle trafficking > post-Golgi trafficking > clathrin coated vesicle (CCV) machinery > AP-1 trans-Golgi network cargo adaptor complex (17):
LOC123061772, LOC123065538, LOC123070434, LOC123078875, LOC123086170, LOC123092138, LOC123097478, LOC123113562, LOC123123091, LOC123128870, LOC123139390, LOC123143085, LOC123146015, LOC123148630, LOC123156553, LOC123169641, LOC123182856

Vesicle trafficking > post-Golgi trafficking > clathrin coated vesicle (CCV) machinery > AP-2 cargo adaptor complex (10):
LOC123086170, LOC123092138, LOC123094065, LOC123097478, LOC123102818, LOC123106202, LOC123119959, LOC123128044, LOC123137827, LOC123145138

Vesicle trafficking > post-Golgi trafficking > clathrin coated vesicle (CCV) machinery > AP-3 cargo adaptor complex (14):
- LOC123072849 (AP3-complex subunit beta-A)
- LOC123098158 (AP-3 complex subunit sigma)
- LOC123127823 (AP-3 complex subunit delta)
- LOC123068108 (AP3-complex subunit beta-A-like)
- LOC123063697 (AP3-complex subunit beta-A)
- LOC123081006 (AP3-complex subunit beta-A)
- LOC123053946 (AP-3 complex subunit mu)
- LOC123051836 (AP-3 complex subunit delta)
- LOC123181847 (AP-3 complex subunit mu)
- LOC123130794 (AP-3 complex subunit mu)
- LOC123181621 (AP-3 complex subunit delta)
- LOC123068110 (AP3-complex subunit beta-A-like)
- LOC123085257 (AP-3 complex subunit sigma)
- LOC123092875 (AP-3 complex subunit sigma)

Vesicle trafficking > post-Golgi trafficking > clathrin coated vesicle (CCV) machinery > AP-4 vacuole cargo adaptor complex (10):
- LOC123044174 (AP-4 complex subunit mu)
- LOC123052054 (AP-4 complex subunit mu)
- LOC123063057 (AP-4 complex subunit epsilon)
- LOC123070176 (beta-adaptin-like protein A)
- LOC123071953 (AP-4 complex subunit epsilon)
- LOC123080259 (AP-4 complex subunit epsilon)
- LOC123132214 (AP-4 complex subunit sigma)
- LOC123136240 (AP-4 complex subunit sigma)
- LOC123143742 (AP-4 complex subunit sigma)
- TraesCS3A03G0587100

Vesicle trafficking > post-Golgi trafficking > clathrin coated vesicle (CCV) machinery > AP-5 cargo adaptor complex (9):
LOC123046821, LOC123054666, LOC123102665, LOC123110848, LOC123119861, LOC123129172, LOC123140091, LOC123146342, LOC123190513

Vesicle trafficking > post-Golgi trafficking > clathrin coated vesicle (CCV) machinery > TPLATE cargo co-adaptor complex (25):
LOC123043105, LOC123051003, LOC123061622, LOC123070242, LOC123078690, LOC123085449, LOC123086714, LOC123088583, LOC123091268, LOC123092597, LOC123092655, LOC123093589, LOC123096255, LOC123097960, LOC123098862, LOC123105802, LOC123123935, LOC123149808, LOC123150368, LOC123159453, LOC123164538, LOC123164564, LOC123186958, TraesCS4D03G0509000, TraesCS5B03G1354100

Vesicle trafficking > post-Golgi trafficking > clathrin coated vesicle (CCV) machinery > CCV accessory factor activities (35):
LOC123061556, LOC123061805, LOC123065956, LOC123069657, LOC123070189, LOC123078632, LOC123078908, LOC123084941, LOC123086208, LOC123091598, LOC123093112, LOC123096853, LOC123098386, LOC123102613, LOC123107405, LOC123110797, LOC123119795, LOC123125148, LOC123132537, LOC123134153, LOC123136608, LOC123143454, LOC123144120, LOC123148190, LOC123148215,
LOC123149316, LOC123155479, LOC123165212, LOC123170114, LOC123182889, LOC123183252, TraesCS3A03G0363600, TraesCS3B03G0438200, TraesCS3B03G0754600, TraesCS3D03G0352100

Vesicle trafficking > post-Golgi trafficking > clathrin coated vesicle (CCV) machinery > CCV plasma membrane detachment (6):
- LOC123155865 (dynamin-2A)
- LOC123145545 (dynamin-2B)
- LOC123163901 (dynamin-2A)
- LOC543429 (dynamin-2A)
- LOC123138291 (dynamin-2B)
- LOC123149486 (dynamin-2A)
